AGORA2 Lachnospiraceae nov ERR1022308: Purine synthesis
Organism: Lachnospiraceae nov ERR1022308
11 reactions and 10 genes.
Reactions are grouped by the subsystem they have in other AGORA2 strains.

reaction | equation | compartment | EC | gene rule | PMID
adenylsuccinate lyase | N6-(1,2-Dicarboxyethyl)-AMP ⇌ AMP + Fumarate | cytoplasm | 4.3.2.2 | ERR1022308.contigs.RAST.CDS.3393 | -
adenylosuccinate lyase | (S)-2-[5-Amino-1-(5-phospho-D-ribosyl)imidazole-4-carboxamido]succinate ⇌ 5-Amino-1-(5-Phospho-D-ribosyl)imidazole-4-carboxamide + Fumarate | cytoplasm | 4.3.2.2 | ERR1022308.contigs.RAST.CDS.3393 | -
Phosphoribosylaminoimidazolecarboxamide Formyltransferase | 10-Formyltetrahydrofolate + 5-Amino-1-(5-Phospho-D-ribosyl)imidazole-4-carboxamide ⇌ 5-Formamido-1-(5-phospho-D-ribosyl)imidazole-4-carboxamide + 5,6,7,8-Tetrahydrofolate | cytoplasm | 2.1.2.3 | ERR1022308.contigs.RAST.CDS.6183 and ERR1022308.contigs.RAST.CDS.6183 | -
IMP Cyclohydrolase | Water + IMP ⇌ 5-Formamido-1-(5-phospho-D-ribosyl)imidazole-4-carboxamide | cytoplasm | 2.1.2.3, 3.5.4.10 | ERR1022308.contigs.RAST.CDS.6183 and ERR1022308.contigs.RAST.CDS.6183 | -
Glutamine Phosphoribosyldiphosphate Amidotransferase | L-glutamine + Water + 5-Phospho-alpha-D-ribose 1-diphosphate → L-glutamate + Diphosphate + 5-Phospho-beta-D-ribosylamine | cytoplasm | 2.4.2.14 | ERR1022308.contigs.RAST.CDS.3394 or ERR1022308.contigs.RAST.CDS.4648 | -
phosphoribosylglycinamide synthetase | ATP + Glycine + 5-Phospho-beta-D-ribosylamine → ADP + N1-(5-Phospho-D-ribosyl)glycinamide + proton + hydrogenphosphate | cytoplasm | 6.3.4.13 | ERR1022308.contigs.RAST.CDS.3358 | -
phosphoribosylglycinamide formyltransferase, irreversible | 10-Formyltetrahydrofolate + N1-(5-Phospho-D-ribosyl)glycinamide → N2-Formyl-N1-(5-phospho-D-ribosyl)glycinamide + proton + 5,6,7,8-Tetrahydrofolate | cytoplasm | 2.1.2.2 | ERR1022308.contigs.RAST.CDS.3360 | -
Phosphoribosylformylglycinamidine Synthase | ATP + N2-Formyl-N1-(5-phospho-D-ribosyl)glycinamide + L-glutamine + Water → ADP + 2-(Formamido)-N1-(5-phospho-D-ribosyl)acetamidine + L-glutamate + proton + hydrogenphosphate | cytoplasm | 6.3.5.3 | ERR1022308.contigs.RAST.CDS.3556 and unknown gene and ERR1022308.contigs.RAST.CDS.3556 | -
phosphoribosylaminoimidazole synthase | ATP + 2-(Formamido)-N1-(5-phospho-D-ribosyl)acetamidine → ADP + 5-amino-1-(5-phospho-D-ribosyl)imidazole + 2 proton + hydrogenphosphate | cytoplasm | 6.3.3.1 | ERR1022308.contigs.RAST.CDS.3361 | -
Phosphoribosylaminoimidazole carboxylase | 5-amino-1-(5-phospho-D-ribosyl)imidazole + ATP + Bicarbonate → 5-amino-1-(5-phospho-D-ribosyl)imidazole-4-carboxylate + ADP + proton + hydrogenphosphate | cytoplasm | 4.1.1.21 | ERR1022308.contigs.RAST.CDS.3362 and unknown gene | -
phosphoribosylaminoimidazolesuccinocarboxamide synthase | 5-amino-1-(5-phospho-D-ribosyl)imidazole-4-carboxylate + L-aspartate + ATP → (S)-2-[5-Amino-1-(5-phospho-D-ribosyl)imidazole-4-carboxamido]succinate + ADP + proton + hydrogenphosphate | cytoplasm | 6.3.2.6 | ERR1022308.contigs.RAST.CDS.3395 | -